Glycolysis in Martelella mediterranea DSM 17316 MACL11

Genome GCF_002043005.1 (Alphaproteobacteria); 12 of 18 orthologous groups present.

- Glk, Glucokinase (COG0837; EC 2.7.1.2): Mame_RS06350 (WP_018065194.1, 340 aa)
  D-glucose + ATP = D-glucose 6-phosphate + ADP + H(+)
- Pgi, Glucose-6-phosphate isomerase (COG0166; EC 5.3.1.9): Mame_RS03315 (WP_018065721.1, 541 aa)
  alpha-D-glucose 6-phosphate = beta-D-fructose 6-phosphate
- PfkA, 6-phosphofructokinase, ATP- or PPi-dependent (COG0205; EC 2.7.1.11;EC 2.7.1.90): Mame_RS12330 (WP_018063619.1, 404 aa)
  beta-D-fructose 6-phosphate + ATP = beta-D-fructose 1,6-bisphosphate + ADP + H(+); beta-D-fructose 6-phosphate + diphosphate = beta-D-fructose 1,6-bisphosphate + phosphate + H(+)
- RbsK, 6-phosphofructokinase, ribokinase family (COG0524; EC 2.7.1.11): Mame_RS03915 (WP_018065342.1, 308 aa), Mame_RS07110 (WP_018065028.1, 301 aa), Mame_RS10820 (WP_018062643.1, 636 aa), Mame_RS13430 (WP_018062992.1, 322 aa), Mame_RS14370 (WP_018063177.1, 311 aa), Mame_RS16525 (WP_018064283.1, 297 aa), Mame_RS16585 (WP_018064295.1, 376 aa), Mame_RS18900 (WP_018065406.1, 299 aa), Mame_RS22050 (WP_018066848.1, 319 aa)
  beta-D-fructose 6-phosphate + ATP = beta-D-fructose 1,6-bisphosphate + ADP + H(+)
- Fba, Fructose bisphosphate aldolase, class II (COG0191; EC 4.1.2.13): Mame_RS09870 (WP_018062832.1, 354 aa)
  beta-D-fructose 1,6-bisphosphate = D-glyceraldehyde 3-phosphate + dihydroxyacetone phosphate
- FbaB, Fructose bisphosphate aldolase, class IA (COG1830; EC 4.1.2.13): Mame_RS08040 (WP_018067223.1, 280 aa)
  beta-D-fructose 1,6-bisphosphate = D-glyceraldehyde 3-phosphate + dihydroxyacetone phosphate
- TpiA, Triosephosphate isomerase (COG0149; EC 5.3.1.1): Mame_RS03475 (WP_018067717.1, 254 aa), Mame_RS17340 (WP_026173748.1, 260 aa)
  D-glyceraldehyde 3-phosphate = dihydroxyacetone phosphate
- GapA, Glyceraldehyde-3-phosphate dehydrogenase (COG0057; EC 1.2.1.12): Mame_RS18825 (WP_018066645.1, 333 aa)
  D-glyceraldehyde 3-phosphate + phosphate + NAD(+) = (2R)-3-phospho-glyceroyl phosphate + NADH + H(+)
- Pgk, 3-phosphoglycerate kinase (COG0126; EC 2.7.2.3): Mame_RS11790 (WP_018063726.1, 398 aa)
  (2R)-3-phosphoglycerate + ATP = (2R)-3-phospho-glyceroyl phosphate + ADP
- GpmA, Phosphoglycerate mutase, BPG-dependent (COG0588; EC 5.4.2.11): Mame_RS06340 (WP_018065192.1, 211 aa)
  (2R)-2-phosphoglycerate = (2R)-3-phosphoglycerate
- Eno, Enolase (COG0148; EC 4.2.1.11): Mame_RS13830 (WP_018063070.1, 424 aa)
  (2R)-2-phosphoglycerate = phosphoenolpyruvate + H2O
- PykF, Pyruvate kinase (COG0469; EC 2.7.1.40): Mame_RS17610 (WP_018066310.1, 479 aa)
  pyruvate + ATP = phosphoenolpyruvate + ADP + H(+)
Not found in this genome: Hxk (COG5026), OxdD (COG2140), Pfk2 (COG4809), Fba1 (COG3588), GpmI (COG0696), ApgM (COG3635)
